One subsystem of Pvulpinum (Penicillium-GEMs), a genome-scale metabolic model of Penicillium vulpinum: 4 reactions and 2 genes.
The model file names no subsystems; reactions are grouped by the subsystem or pathway that their identifiers have in BiGG, VMH, KEGG or MetaCyc, so a group may be only a fragment of its pathway.

- L-cysteine + (R)-4'-phosphopantothenate + CTP → diphosphate + H+ + CMP + R-4'-phosphopantothenoyl-L-cysteine in the CCO-CYTOSOL. no name ENZRXN3O-286, encoded by PENSP8T00000002680.
- R-4'-phosphopantothenoyl-L-cysteine + H+ → CO2 + 4'-phosphopantetheine in the CCO-CYTOSOL. no name P-PANTOCYSDECARB-ENZRXN, encoded by PENSP8T00000003952.
- H+ + 4'-phosphopantetheine + ATP → 3'-dephospho-CoA + diphosphate in the CCO-CYTOSOL. no name ENZRXN-12676, no gene assigned.
- ATP + 3'-dephospho-CoA → CoA + ADP + H+ in the CCO-CYTOSOL. no name DEPHOSPHOCOAKIN-ENZRXN, no gene assigned.

Genes: PENSP8T00000003952, PENSP8T00000002680

Subsystem: coenzyme A biosynthesis I (prokaryotic)